# Vesicle trafficking > SNARE target membrane recognition and fusion complexes > Qa-type SNARE components > SYP4-group protein

Organism: Chondrus crispus
Source: MapMan bin assignment (Mercator4 X4, Ensembl Plants 39)

Genes assigned to this bin (1):
- CHC_T00009456001 (Syntaxin)

Identifier: 22.8.1.4
Parent bin: Vesicle trafficking > SNARE target membrane recognition and fusion complexes > Qa-type SNARE components
